One subsystem of 9544 (GEMsforTrophicLevels), a genome-scale metabolic model of Macaca mulatta: 6 reactions and 10 genes.

1. HMR_6509, EC 3.6.1.9, 3.6.1.18
   FAD + H2O => AMP + FMN + 2 H+  (cytosol)
   Genes: ENPP1 or ENPP3
   Evidence: PMID 11579996, 11946484, 1315502, 5636362, 8881717, 9211338

2. HMR_6507, EC 3.1.3.2
   FMN + H2O => Pi + riboflavin  (cytosol)
   Genes: ACP5 or ACP7 or ACP6 or ACP3 or PXYLP1
   Evidence: PMID 12623014, 14630025

3. HMR_6506, EC 2.7.1.26
   ATP + riboflavin => ADP + FMN + H+  (cytosol)
   Genes: RFK
   Evidence: PMID 12623014, 14630025

4. HMR_6508, EC 2.7.7.2
   ATP + FMN + H+ => FAD + PPi  (cytosol)
   Genes: FLAD1
   Evidence: PMID 16643857, 2157358, 6298797

5. HMR_6510, EC 1.5.1.38
   FAD + H+ + NADH => FADH2 + NAD+  (cytosol)
   Evidence: PMID 10620517

6. HMR_6511, EC 1.5.1.30
   FAD + H+ + NADPH => FADH2 + NADP+  (cytosol)
   Genes: BLVRB
   Evidence: PMID 10620517

Subsystem: Riboflavin metabolism